RNA processing > RNA quality control Exon Junction complex (EJC)
Chondrus crispus, MapMan bin assignment (Mercator4 X4, Ensembl Plants 39)

Identifier: 16.3
Parent bin: RNA processing
Child terms with annotated genes: RNA processing > RNA quality control Exon Junction complex (EJC) > peripheral components (2)

RNA processing > RNA quality control Exon Junction complex (EJC) > peripheral components (2):
- CHC_T00007369001 (hypothetical protein)
- CHC_T00001277001 (hypothetical protein)
